MapMan bin: External stimuli response > light > UV-A/blue light > phototropin-mediated photoperception > phototropin photoreceptor
Species: Micromonas commoda
Database: MapMan bin assignment (PLAZA 5.0)
Identifier: 26.1.2.2.1
Parent bin: External stimuli response > light > UV-A/blue light > phototropin-mediated photoperception

Genes assigned to this bin (1):
- MCO08G274
